Vitamin digestion and absorption - Vicugna pacos (alpaca)
KEGG pathway vpc04977
Organism: Vicugna pacos (alpaca) (Eukaryotes > Animals > Mammals > Artiodactyla)
Derived from the reference map by orthology, which does not show that the pathway is active here.
Class: Organismal Systems > Digestive system

Interactions and regulation (reference wiring, genes placed by orthology):
CUBN binds AMN.
Cyanocobalamin/Methylcobalamin/Cobamide coenzyme binds the complex of CBLIF + CUBN.
CBLIF binds Cyanocobalamin/Methylcobalamin/Cobamide coenzyme.
CBLIF dissociates from Cyanocobalamin/Methylcobalamin/Cobamide coenzyme.
Cyanocobalamin/Methylcobalamin/Cobamide coenzyme binds MMACHC.
TCN2 binds Cyanocobalamin/Methylcobalamin/Cobamide coenzyme.
Retinol binds RBP2.

Genes:
LRAT (102527160): lecithin retinol acyltransferase isoform X1 [K00678; EC 2.3.1.135]
BTD (102536252): biotinidase isoform X1 [K01435; EC 3.5.1.12]
ABCC1 (102539924): multidrug resistance-associated protein 1 isoform X1 [K05665; EC 7.6.2.3]
ABCD4 (102528367): ATP-binding cassette sub-family D member 4 isoform X4 [K05678; EC 7.6.2.8]
APOA4 (102525552): apolipoprotein A-IV [K08760]
AWAT2 (102531353): acyl-CoA wax alcohol acyltransferase 2 isoform X1 [K11156; EC 2.3.1.75, 2.3.1.76]
SCARB1 (102540647): scavenger receptor class B member 1 isoform X1 [K13885]
PNLIP (102542430): pancreatic triacylglycerol lipase [K14073; EC 3.1.1.3]
SLC5A6 (102545409): solute carrier family 5 (sodium-dependent multivitamin transporter), member 6 [K14386]
APOB (102524634): apolipoprotein B-100 [K14462]
FOLH1B (102545019): putative N-acetylated-alpha-linked acidic dipeptidase [K14592; EC 3.4.17.21]
SLC19A1 (102527475): solute carrier family 19 (folate transporter), member 1 [K14609]
SLC19A2 (102528543): solute carrier family 19 (thiamine transporter), member 2/3 [K14610]
SLC19A3 (102531226): solute carrier family 19 (thiamine transporter), member 2/3 [K14610]
SLC23A1 (102529751): solute carrier family 23 (nucleobase transporter), member 1 [K14611]
102531559: solute carrier family 23 (nucleobase transporter), member 1 [K14611]
SLC46A1 (102531804): MFS transporter, PCFT/HCP family, solute carrier family 46 (folate transporter), member 1 [K14613]
CBLIF (102528658): gastric intrinsic factor [K14615]
CUBN (102532329): LOW QUALITY PROTEIN: cubilin [K14616]
LMBRD1 (102538876): LMBR1 domain-containing protein 1 [K14617]
MMACHC (102531671): methylmalonic aciduria and homocystinuria type C protein [K14618; EC 1.16.1.6, 2.5.1.151]
TCN2 (102534972): transcobalamin-2 [K14619]
SLC52A3 (102534510): riboflavin transporter 2 [K14620]
PLB1 (102529523): phospholipase B1, membrane-associated [K14621; EC 3.1.1.4, 3.1.1.5]
RBP2 (102525167): retinol binding protein 2 [K14622]
AMN (102529419): protein amnionless isoform X1 [K18259]
